Pathway: Carbapenem biosynthesis - Rhizobium croatiense
KEGG pathway rct00332
Organism: Rhizobium croatiense (Prokaryotes > Bacteria > Alphaproteobacteria > Rhizobium)
Derived from the reference map by orthology, which does not show that the pathway is active here.
Class: Metabolism > Biosynthesis of other secondary metabolites

Reactions
  L-Glutamate => L-Glutamyl 5-phosphate. ATP + L-Glutamate <=> ADP + L-Glutamyl 5-phosphate (R00239, EC 2.7.2.11). Catalysed by glutamate 5-kinase: proB (PYR68_19370).
  L-Glutamyl 5-phosphate => L-Glutamate 5-semialdehyde. L-Glutamate 5-semialdehyde + Orthophosphate + NADP+ <=> L-Glutamyl 5-phosphate + NADPH + H+ (R03313, EC 1.2.1.41). Catalysed by glutamate-5-semialdehyde dehydrogenase: PYR68_19375.
